MapMan bin: Redox homeostasis > glutathione-based redox regulation > glutathione S-transferase activities > class lambda glutathione S-transferase
Species: Zea mays
Database: MapMan bin assignment (PLAZA 5.0)
Identifier: 10.3.3.5
Parent bin: Redox homeostasis > glutathione-based redox regulation > glutathione S-transferase activities

Genes assigned to this bin (6):
LOC100281225, LOC100282090, LOC100282747, LOC100383780, LOC542388, Zm00001eb409070
